Organism: Scophthalmus maximus. Proteins placed by automatic annotation (unreviewed entries).

Sub-pathway: (S)-3-hydroxy-3-methylglutaryl-CoA from 3-isovaleryl-CoA
Step 1 of 3: isovaleryl-CoA dehydrogenase (EC 1.3.8.4); short-chain acyl-CoA dehydrogenase (EC 1.3.8.1). Genes: SMAX5B_000514 (A0A2U9CIP8)
  3-methylbutanoyl-CoA + oxidized [electron-transfer flavoprotein] + H(+) = 3-methylbut-2-enoyl-CoA + reduced [electron-transfer flavoprotein] [RHEA:12276]
  pentanoyl-CoA + oxidized [electron-transfer flavoprotein] + H(+) = (2E)-pentenoyl-CoA + reduced [electron-transfer flavoprotein] [RHEA:43456]
  hexanoyl-CoA + oxidized [electron-transfer flavoprotein] + H(+) = (2E)-hexenoyl-CoA + reduced [electron-transfer flavoprotein] [RHEA:43464]
  butanoyl-CoA + oxidized [electron-transfer flavoprotein] + H(+) = (2E)-butenoyl-CoA + reduced [electron-transfer flavoprotein] [RHEA:24004]
Step 2 of 3: methylcrotonoyl-CoA carboxylase (EC 6.4.1.4). Genes: SMAX5B_010314 (A0A2U9BVV4), SMAX5B_020474 (A0A2U9C4C4)
  3-methylbut-2-enoyl-CoA + hydrogencarbonate + ATP = 3-methyl-(2E)-glutaconyl-CoA + ADP + phosphate + H(+) [RHEA:13589]

Pathway: L-leucine degradation (amino-acid degradation) in Scophthalmus maximus.
